Organism: Cucumis sativus L.
Source: MapMan bin assignment (PLAZA 5.0)

Genes assigned to this bin (1):
- CsaV3_5G040460

MapMan bin: RNA processing > RNA modification > methylthiolation > tRNA methylthiotransferase
Identifier: 16.5.6.1
Parent bin: RNA processing > RNA modification > methylthiolation
